Organism: Phalaenopsis equestris
Source: PlantRegMap (part 2 of 2)

Genes with the motif in their promoter, continued:
PEQU_37146, PEQU_32736, PEQU_11770, PEQU_20947, PEQU_30672, PEQU_00587, PEQU_17593, PEQU_34017, PEQU_18700, PEQU_19159, PEQU_15221, PEQU_42112, PEQU_13776, PEQU_03427, PEQU_07731, PEQU_06310, PEQU_02900, PEQU_03819, PEQU_25769, PEQU_08147, PEQU_16407, PEQU_14936, PEQU_30912, PEQU_03660, PEQU_15912,
PEQU_39155, PEQU_35310, PEQU_25214, PEQU_00304, PEQU_11529, PEQU_41248, PEQU_02880, PEQU_23816, PEQU_10630, PEQU_07064, PEQU_32105, PEQU_35640, PEQU_07449, PEQU_04370, PEQU_00846, PEQU_04165, PEQU_15193, PEQU_29322, PEQU_14077, PEQU_17766, PEQU_19755, PEQU_04485, PEQU_14042, PEQU_08305, PEQU_40168,
PEQU_19874, PEQU_05407, PEQU_25664, PEQU_00493, PEQU_13107, PEQU_30015, PEQU_26424, PEQU_15492, PEQU_01970, PEQU_08723, PEQU_22976, PEQU_00440, PEQU_03221, PEQU_02467, PEQU_00701, PEQU_19763, PEQU_07053, PEQU_17884, PEQU_18298, PEQU_02835, PEQU_41986, PEQU_13796, PEQU_34443, PEQU_10745, PEQU_18983,
PEQU_31690, PEQU_02200, PEQU_03131, PEQU_20965, PEQU_09284, PEQU_27899, PEQU_05038, PEQU_14200, PEQU_19839, PEQU_22826, PEQU_23740, PEQU_28603, PEQU_09636, PEQU_15380, PEQU_12734, PEQU_16055, PEQU_25820, PEQU_19272, PEQU_17483, PEQU_11039, PEQU_33858, PEQU_08276, PEQU_07428, PEQU_20266, PEQU_36820,
PEQU_09750, PEQU_23558, PEQU_37179, PEQU_32639, PEQU_00243, PEQU_27107, PEQU_30391, PEQU_20521, PEQU_17841, PEQU_10839, PEQU_39441, PEQU_19357, PEQU_12462, PEQU_29715, PEQU_14287, PEQU_16945, PEQU_40336, PEQU_32946, PEQU_15955, PEQU_02041, PEQU_07516, PEQU_00585, PEQU_20924, PEQU_21464, PEQU_06239,
PEQU_12011, PEQU_02224, PEQU_11977, PEQU_16855, PEQU_17718, PEQU_08152, PEQU_18220, PEQU_37446, PEQU_15248, PEQU_13668, PEQU_02832, PEQU_11798, PEQU_23960, PEQU_41815, PEQU_14801, PEQU_42146, PEQU_25663, PEQU_12341, PEQU_25292, PEQU_05353, PEQU_09790, PEQU_21265, PEQU_30955, PEQU_05870, PEQU_18964,
PEQU_09820, PEQU_07620, PEQU_34893, PEQU_30572, PEQU_05839, PEQU_21848, PEQU_12486, PEQU_15481, PEQU_25988, PEQU_31988, PEQU_33732, PEQU_03247, PEQU_10260, PEQU_12623, PEQU_03973, PEQU_36289, PEQU_10637, PEQU_10210, PEQU_16129, PEQU_18977, PEQU_27974, PEQU_16123, PEQU_33233, PEQU_15056, PEQU_25752,
PEQU_38977, PEQU_21465, PEQU_13404, PEQU_10031, PEQU_31137, PEQU_07454, PEQU_07355, PEQU_27720, PEQU_09353, PEQU_28128, PEQU_10635, PEQU_03749, PEQU_16752, PEQU_20127, PEQU_21711, PEQU_37808, PEQU_07318, PEQU_05131, PEQU_16107, PEQU_22066, PEQU_32114, PEQU_09048, PEQU_21103, PEQU_06081, PEQU_20732,
PEQU_07939, PEQU_26881, PEQU_34586, PEQU_34314, PEQU_08284, PEQU_23415, PEQU_20530, PEQU_23956, PEQU_17855, PEQU_13675, PEQU_09902, PEQU_39677, PEQU_33309, PEQU_07165, PEQU_02099, PEQU_36464, PEQU_07422, PEQU_04548, PEQU_41430, PEQU_16309, PEQU_05532, PEQU_01498, PEQU_12704, PEQU_28214, PEQU_23815,
PEQU_01448, PEQU_30317, PEQU_05814, PEQU_18546, PEQU_22820, PEQU_05798, PEQU_06858, PEQU_13674, PEQU_18059, PEQU_23237, PEQU_24815, PEQU_18973, PEQU_26069, PEQU_38778, PEQU_41570, PEQU_13771, PEQU_03778, PEQU_15379, PEQU_20036, PEQU_14202, PEQU_04713, PEQU_02532, PEQU_10062, PEQU_21161, PEQU_17620,
PEQU_14875, PEQU_04395, PEQU_27923, PEQU_39206, PEQU_17759, PEQU_28406, PEQU_21408, PEQU_13008, PEQU_08059, PEQU_11916, PEQU_03788, PEQU_10089, PEQU_20531, PEQU_15872, PEQU_14433, PEQU_03097, PEQU_18316, PEQU_07098, PEQU_17550, PEQU_14503, PEQU_21650, PEQU_32954, PEQU_35356, PEQU_32384, PEQU_08330,
PEQU_06802, PEQU_26487, PEQU_36851, PEQU_11624, PEQU_18923, PEQU_16694, PEQU_07020, PEQU_09608, PEQU_03020, PEQU_37915, PEQU_01879, PEQU_14164, PEQU_26388, PEQU_07337, PEQU_28089, PEQU_21845, PEQU_16303, PEQU_37627, PEQU_12387, PEQU_16539, PEQU_20061, PEQU_04202, PEQU_24191, PEQU_29949, PEQU_19246,
PEQU_03719, PEQU_29761, PEQU_27542, PEQU_28624, PEQU_07459, PEQU_21041, PEQU_11133, PEQU_04779, PEQU_13017, PEQU_06489, PEQU_39527, PEQU_07976, PEQU_05751, PEQU_22554, PEQU_27767, PEQU_23943, PEQU_08018, PEQU_21370, PEQU_18689, PEQU_22736, PEQU_18106, PEQU_05528, PEQU_20126, PEQU_03721, PEQU_18040,
PEQU_08206, PEQU_07618, PEQU_21092, PEQU_15336, PEQU_05295, PEQU_13703, PEQU_33943, PEQU_02539, PEQU_11753, PEQU_03106, PEQU_11009, PEQU_05584, PEQU_30596, PEQU_11551, PEQU_13023, PEQU_13688, PEQU_15215, PEQU_30535, PEQU_40107, PEQU_01212, PEQU_15747, PEQU_32175, PEQU_29422, PEQU_03641, PEQU_16376,
PEQU_15130, PEQU_22354, PEQU_42107, PEQU_36975, PEQU_01889, PEQU_20791, PEQU_25416, PEQU_18131, PEQU_17650, PEQU_27624, PEQU_01959, PEQU_16142, PEQU_09644, PEQU_20853, PEQU_06531, PEQU_00048, PEQU_30040, PEQU_11164, PEQU_03298, PEQU_02657, PEQU_04065, PEQU_30886, PEQU_27320, PEQU_22677, PEQU_01393,
PEQU_03534, PEQU_09925, PEQU_23658, PEQU_15304, PEQU_15335, PEQU_18675, PEQU_15675, PEQU_31134, PEQU_11691, PEQU_12402, PEQU_18601, PEQU_29148, PEQU_14845, PEQU_39034, PEQU_01238, PEQU_06946, PEQU_14316, PEQU_39292, PEQU_22426, PEQU_36449, PEQU_09290, PEQU_03441, PEQU_01497, PEQU_00767, PEQU_10785,
PEQU_11868, PEQU_30338, PEQU_05447, PEQU_33251, PEQU_11716, PEQU_41180, PEQU_01516, PEQU_41177, PEQU_33371, PEQU_19520, PEQU_36644, PEQU_05043, PEQU_00741, PEQU_19488, PEQU_01108, PEQU_30418, PEQU_29531, PEQU_16563, PEQU_11692, PEQU_00540, PEQU_03822, PEQU_00690, PEQU_30898, PEQU_36467, PEQU_38254,
PEQU_34003, PEQU_34645, PEQU_31537, PEQU_40643, PEQU_15167, PEQU_10136, PEQU_40793, PEQU_23053, PEQU_07970, PEQU_05330, PEQU_03198, PEQU_37598, PEQU_06512, PEQU_23297, PEQU_37973, PEQU_40831, PEQU_19959, PEQU_40710, PEQU_29168, PEQU_41720, PEQU_16659, PEQU_20268, PEQU_30573, PEQU_01320, PEQU_04307,
PEQU_09862, PEQU_21664, PEQU_38894, PEQU_06892, PEQU_31609, PEQU_26826, PEQU_11771, PEQU_28081, PEQU_11632, PEQU_13219, PEQU_07289, PEQU_07460, PEQU_10295, PEQU_30680, PEQU_26984, PEQU_01652, PEQU_06650, PEQU_09619, PEQU_06364, PEQU_35198, PEQU_09103, PEQU_38020, PEQU_35775, PEQU_38430, PEQU_08063,
PEQU_07324, PEQU_32104, PEQU_41940, PEQU_29653, PEQU_32393, PEQU_42284, PEQU_29886, PEQU_31364, PEQU_27752, PEQU_03513, PEQU_36240, PEQU_14310, PEQU_38489, PEQU_29667, PEQU_09695, PEQU_04194, PEQU_22243, PEQU_10179, PEQU_12338, PEQU_00875, PEQU_19019, PEQU_09609, PEQU_13761, PEQU_03980, PEQU_37521,
PEQU_03421, PEQU_00688, PEQU_22424, PEQU_18602, PEQU_11760, PEQU_16297, PEQU_07697, PEQU_08332, PEQU_05704, PEQU_26634, PEQU_12065, PEQU_00564, PEQU_17658, PEQU_06123, PEQU_28414, PEQU_38104, PEQU_05325, PEQU_15474, PEQU_19302, PEQU_06296, PEQU_23954, PEQU_05434, PEQU_03257, PEQU_09942, PEQU_04510,
PEQU_02071, PEQU_39096, PEQU_20866, PEQU_29541, PEQU_27519, PEQU_26444, PEQU_01711, PEQU_08182, PEQU_08469, PEQU_17402, PEQU_24490, PEQU_12823, PEQU_03346, PEQU_08133, PEQU_07486, PEQU_39229, PEQU_28654, PEQU_18297, PEQU_04865, PEQU_03853, PEQU_04850, PEQU_11769, PEQU_41778, PEQU_29427, PEQU_05212,
PEQU_12770, PEQU_17755, PEQU_06716, PEQU_38573, PEQU_10302, PEQU_40304, PEQU_06794, PEQU_22059, PEQU_06680, PEQU_02061, PEQU_28235, PEQU_16037, PEQU_36309, PEQU_31185, PEQU_03158, PEQU_18275, PEQU_11172, PEQU_42250, PEQU_10531, PEQU_11773, PEQU_14229, PEQU_41130, PEQU_26356, PEQU_06616, PEQU_13727,
PEQU_17745, PEQU_25173, PEQU_13659, PEQU_20007, PEQU_03163, PEQU_36312, PEQU_19838, PEQU_37359, PEQU_13939, PEQU_13873, PEQU_07642, PEQU_13860, PEQU_09449, PEQU_32160, PEQU_25749, PEQU_36344, PEQU_02123, PEQU_13034, PEQU_13318, PEQU_23496, PEQU_19592, PEQU_39722, PEQU_28665, PEQU_41347, PEQU_08297,
PEQU_30416, PEQU_31590, PEQU_20574, PEQU_31782, PEQU_32465, PEQU_12153, PEQU_12067, PEQU_00232, PEQU_15572, PEQU_34349, PEQU_05132, PEQU_05876, PEQU_20880, PEQU_28897, PEQU_14793, PEQU_09361, PEQU_12601, PEQU_15448, PEQU_25864, PEQU_31881, PEQU_04160, PEQU_09063, PEQU_30244, PEQU_14896, PEQU_05585,
PEQU_30149, PEQU_37554, PEQU_06394, PEQU_17357, PEQU_06158, PEQU_30313, PEQU_37428, PEQU_12624, PEQU_34880, PEQU_19915, PEQU_32227, PEQU_10150, PEQU_03501, PEQU_41770, PEQU_39362, PEQU_22800, PEQU_04007, PEQU_19120, PEQU_25661, PEQU_15496, PEQU_04423, PEQU_02617, PEQU_05804, PEQU_12419, PEQU_40360,
PEQU_37074, PEQU_16481, PEQU_01211, PEQU_11530, PEQU_21059, PEQU_13508, PEQU_38976, PEQU_04590, PEQU_39184, PEQU_13293, PEQU_14394, PEQU_38872, PEQU_13915, PEQU_14348, PEQU_05523, PEQU_11198, PEQU_27227, PEQU_12618, PEQU_15949, PEQU_20380, PEQU_01559, PEQU_09838, PEQU_08251, PEQU_06861, PEQU_40276,
PEQU_10969, PEQU_33196, PEQU_06193, PEQU_10589, PEQU_30894, PEQU_25271, PEQU_01673, PEQU_42198, PEQU_02610, PEQU_08183, PEQU_09019, PEQU_05216, PEQU_14814, PEQU_39016, PEQU_41580, PEQU_16670, PEQU_22607, PEQU_19334, PEQU_06188, PEQU_05226, PEQU_21479, PEQU_01100, PEQU_33733, PEQU_24498, PEQU_36618,
PEQU_13394, PEQU_02596, PEQU_14182, PEQU_06526, PEQU_05836, PEQU_18323, PEQU_12585, PEQU_09104, PEQU_15918, PEQU_07085, PEQU_06921, PEQU_37657, PEQU_02431, PEQU_20332, PEQU_09354, PEQU_37447, PEQU_14944, PEQU_37104, PEQU_11254, PEQU_23665, PEQU_19721, PEQU_37292, PEQU_41521, PEQU_09139, PEQU_07798,
PEQU_29484, PEQU_04863, PEQU_15440, PEQU_10725, PEQU_07264, PEQU_15420, PEQU_21822, PEQU_35904, PEQU_00753, PEQU_12040, PEQU_40736, PEQU_38953, PEQU_07046, PEQU_00988, PEQU_03212, PEQU_13649, PEQU_28315, PEQU_20720, PEQU_12871, PEQU_00514, PEQU_15703, PEQU_02901, PEQU_32618, PEQU_03784, PEQU_20926,
PEQU_10394, PEQU_08365, PEQU_07362, PEQU_00861, PEQU_05012, PEQU_01951, PEQU_39892, PEQU_19824, PEQU_09629, PEQU_04396, PEQU_07877, PEQU_39374, PEQU_38842, PEQU_06905, PEQU_23742, PEQU_06877, PEQU_07525, PEQU_05094, PEQU_04592, PEQU_20060, PEQU_27317, PEQU_16506, PEQU_18280, PEQU_09241, PEQU_00061,
PEQU_38878, PEQU_00280, PEQU_05661, PEQU_14461, PEQU_34377, PEQU_07221, PEQU_12223, PEQU_10092, PEQU_39828, PEQU_34740, PEQU_20053, PEQU_10590, PEQU_31751, PEQU_32514, PEQU_10298, PEQU_23750, PEQU_19637, PEQU_14884, PEQU_05076, PEQU_17829, PEQU_17908, PEQU_37829, PEQU_39264, PEQU_03818, PEQU_04413,
PEQU_06227, PEQU_05802, PEQU_07091, PEQU_15599, PEQU_14322, PEQU_37873, PEQU_41621, PEQU_29714, PEQU_19498, PEQU_03291, PEQU_42212, PEQU_20102, PEQU_13502, PEQU_17311, PEQU_04724, PEQU_02989, PEQU_15294, PEQU_37003, PEQU_35615, PEQU_37297, PEQU_03983, PEQU_13189, PEQU_39801, PEQU_04281, PEQU_41559,
PEQU_41326, PEQU_16234, PEQU_16190, PEQU_19424, PEQU_07013, PEQU_08013, PEQU_10551, PEQU_17029, PEQU_34056, PEQU_15677, PEQU_24104, PEQU_41995, PEQU_27157, PEQU_27105, PEQU_06303, PEQU_06940, PEQU_29156, PEQU_37610, PEQU_14838, PEQU_31823, PEQU_37688, PEQU_15378, PEQU_16525, PEQU_20819, PEQU_05896,
PEQU_10646, PEQU_26651, PEQU_07116, PEQU_21934, PEQU_32399, PEQU_02027, PEQU_20813, PEQU_02831, PEQU_15855, PEQU_12920, PEQU_06275, PEQU_10468, PEQU_03560, PEQU_15062, PEQU_36287, PEQU_30855, PEQU_17723, PEQU_08185, PEQU_25667, PEQU_02339, PEQU_14964, PEQU_37728, PEQU_16569, PEQU_05019, PEQU_18555,
PEQU_26096, PEQU_04055, PEQU_16836, PEQU_08587, PEQU_12885, PEQU_23616, PEQU_40619, PEQU_33162, PEQU_08174, PEQU_18443, PEQU_14986, PEQU_02308, PEQU_38537, PEQU_20076, PEQU_06447, PEQU_14650, PEQU_25856, PEQU_13459, PEQU_00076, PEQU_08213, PEQU_28749, PEQU_05081, PEQU_22881, PEQU_18683, PEQU_06881,
PEQU_37506, PEQU_08300, PEQU_41001, PEQU_40905, PEQU_16411, PEQU_17044, PEQU_39513, PEQU_16543, PEQU_23597, PEQU_37436, PEQU_14935, PEQU_17329, PEQU_12228, PEQU_14412, PEQU_21524, PEQU_27101, PEQU_33020, PEQU_10574, PEQU_02812, PEQU_11915, PEQU_29962, PEQU_16229, PEQU_04576, PEQU_36161, PEQU_08026,
PEQU_04567, PEQU_35508, PEQU_35842, PEQU_02306, PEQU_12954, PEQU_34412, PEQU_12622, PEQU_07110, PEQU_34066, PEQU_27536, PEQU_13850, PEQU_27534, PEQU_36252, PEQU_00720, PEQU_16982, PEQU_05274, PEQU_04631, PEQU_34806, PEQU_04858, PEQU_06994, PEQU_15010, PEQU_12841, PEQU_11373, PEQU_03656, PEQU_18690,
PEQU_18918, PEQU_08680, PEQU_24174, PEQU_17447, PEQU_23329, PEQU_10918, PEQU_38720, PEQU_14019, PEQU_22695, PEQU_16001, PEQU_18649, PEQU_02135, PEQU_41821, PEQU_07108, PEQU_22088, PEQU_35037, PEQU_17517, PEQU_11095, PEQU_25710, PEQU_39573, PEQU_17206, PEQU_03652, PEQU_25180, PEQU_04679, PEQU_13957,
PEQU_15774, PEQU_23052, PEQU_07072, PEQU_10580, PEQU_32659, PEQU_36124, PEQU_21929, PEQU_14061, PEQU_40627, PEQU_19853, PEQU_04025, PEQU_38918, PEQU_07787, PEQU_00285, PEQU_01656, PEQU_01267, PEQU_34440, PEQU_15342, PEQU_41189, PEQU_24845, PEQU_07729, PEQU_41947, PEQU_31534, PEQU_39143, PEQU_08678,
PEQU_09164, PEQU_27730, PEQU_27266, PEQU_36903, PEQU_07526, PEQU_40947, PEQU_15749, PEQU_31965, PEQU_13083, PEQU_00578, PEQU_37044, PEQU_29471, PEQU_24369, PEQU_40216, PEQU_18787, PEQU_41511, PEQU_18125, PEQU_08450, PEQU_16469, PEQU_03533, PEQU_21846, PEQU_32141, PEQU_07566, PEQU_15804, PEQU_01445,
PEQU_32397, PEQU_01270, PEQU_10053, PEQU_31673, PEQU_12864, PEQU_17365, PEQU_16451, PEQU_29177, PEQU_06678, PEQU_12027, PEQU_32457, PEQU_34738, PEQU_12072, PEQU_14245, PEQU_07680, PEQU_30469, PEQU_13808, PEQU_16820, PEQU_06391, PEQU_28057, PEQU_30146, PEQU_22211, PEQU_23441, PEQU_05162, PEQU_36046,
PEQU_31576, PEQU_01925, PEQU_03857, PEQU_07374, PEQU_25945, PEQU_18813, PEQU_40344, PEQU_08479, PEQU_21452, PEQU_41146, PEQU_03190, PEQU_04687, PEQU_00230, PEQU_40954, PEQU_29548, PEQU_28945, PEQU_41737, PEQU_07498, PEQU_41427, PEQU_03164, PEQU_06859, PEQU_25809, PEQU_20027, PEQU_35087, PEQU_22626,
PEQU_00212, PEQU_27790, PEQU_10305, PEQU_17200, PEQU_06741, PEQU_09505, PEQU_11929, PEQU_08538, PEQU_07655, PEQU_38111, PEQU_41575, PEQU_30395, PEQU_27957, PEQU_23184, PEQU_02380, PEQU_22968, PEQU_30414, PEQU_31638, PEQU_02912, PEQU_18664, PEQU_36531, PEQU_06070, PEQU_04121, PEQU_08600, PEQU_20059,
PEQU_20865, PEQU_29628, PEQU_40609, PEQU_36823, PEQU_09859, PEQU_16076, PEQU_15879, PEQU_23952, PEQU_09430, PEQU_19151, PEQU_02255, PEQU_18640, PEQU_21342, PEQU_17749, PEQU_35542, PEQU_25346, PEQU_01591, PEQU_09606, PEQU_06291, PEQU_19431, PEQU_34328, PEQU_08061, PEQU_08093, PEQU_01740, PEQU_34145,
PEQU_01126, PEQU_07438, PEQU_39955, PEQU_10500, PEQU_35996, PEQU_06223, PEQU_13944, PEQU_13725, PEQU_36711, PEQU_19785, PEQU_24469, PEQU_40688, PEQU_18879, PEQU_25050, PEQU_22608, PEQU_14313, PEQU_11058, PEQU_05069, PEQU_33830, PEQU_17797, PEQU_11312, PEQU_26568, PEQU_18744, PEQU_36601, PEQU_30594,
PEQU_11493, PEQU_37437, PEQU_32173, PEQU_27280, PEQU_40564, PEQU_15479, PEQU_06371, PEQU_05678, PEQU_00012, PEQU_02244, PEQU_18498, PEQU_21079, PEQU_40988, PEQU_03500, PEQU_39838, PEQU_36570, PEQU_42176, PEQU_21139, PEQU_33573, PEQU_16436, PEQU_08615, PEQU_06341, PEQU_24605, PEQU_33894, PEQU_39855,
PEQU_17153, PEQU_04913, PEQU_41854, PEQU_31256, PEQU_40792, PEQU_17930, PEQU_33001, PEQU_00274, PEQU_41018, PEQU_29469, PEQU_26262, PEQU_38538, PEQU_14010, PEQU_01514, PEQU_11300, PEQU_14410, PEQU_41684, PEQU_18326, PEQU_10288, PEQU_40145, PEQU_01837, PEQU_40004, PEQU_12973, PEQU_00331, PEQU_18343,
PEQU_09111, PEQU_13969, PEQU_08953, PEQU_22481, PEQU_03529, PEQU_14327, PEQU_12232, PEQU_18271, PEQU_22502, PEQU_24383, PEQU_03216, PEQU_25765, PEQU_16863, PEQU_37341, PEQU_00597, PEQU_14314, PEQU_02771, PEQU_04587, PEQU_12090, PEQU_00548, PEQU_39622, PEQU_21864, PEQU_17510, PEQU_02435, PEQU_30222,
PEQU_04589, PEQU_28723, PEQU_02519, PEQU_13623, PEQU_02442, PEQU_25894, PEQU_03709, PEQU_15566, PEQU_12158, PEQU_10364, PEQU_14455, PEQU_14162, PEQU_00373, PEQU_07395, PEQU_15619, PEQU_09544, PEQU_25501, PEQU_01459, PEQU_27038, PEQU_13213, PEQU_18209, PEQU_02865, PEQU_21663, PEQU_37027, PEQU_35820,
PEQU_30877

Regulon: PEQU_10543 targets
